Pathway: ABC transporters - Vitreoscilla stercoraria
KEGG pathway vst02010
Organism: Vitreoscilla stercoraria (Prokaryotes > Bacteria > Betaproteobacteria > Vitreoscilla)
Derived from the reference map by orthology, which does not show that the pathway is active here.
Class: Environmental Information Processing > Membrane transport

Interactions and regulation (reference wiring, genes placed by orthology):
  Key: -> activation, -| inhibition, => induced expression, =| repressed expression, --- binding, -+- dissociation, ..> indirect effect, -/- lost interaction, ... state change.
  Sulfate/Thiosulfate is linked to the complex of LVJ81_08830 [cysA] + cysW + cysT + LVJ81_08815 [cysP] (relation type not given)
  Orthophosphate is linked to the complex of pstB + pstA + pstC + pstS (relation type not given)
  Orthophosphoric monoester is linked to the complex of phnC + phnE + phnD (relation type not given)
  Alkanesulfonate is linked to the complex of LVJ81_02000 [ssuB] + LVJ81_01995 [ssuC] + LVJ81_00195 [ssuA] group (LVJ81_00195 [ssuA], LVJ81_00200 [ssuA], LVJ81_00335 [ssuA], LVJ81_01985 [ssuA]) (relation type not given)
  L-Glutamate/L-Aspartate is linked to the complex of LVJ81_11465 [gltL] + LVJ81_11475 [gltJ] + LVJ81_11470 [gltK] + LVJ81_11480 [gltI] (relation type not given)
  L-Cystine is linked to the complex of LVJ81_04585 [tcyB] + LVJ81_04580 [tcyA] (relation type not given)
  Putrescine is linked to the complex of LVJ81_08310 [potI] + potA + LVJ81_05755 [potF] group (LVJ81_05755 [potF], LVJ81_05760 [potF], LVJ81_09185 [potF], LVJ81_10305 [potF]) + LVJ81_08305 [potH] (relation type not given)
  L-Valine/L-Leucine/L-Isoleucine is linked to the complex of LVJ81_06980 [livF] + LVJ81_06985 [livG] + LVJ81_06990 [livM] + LVJ81_06995 [livH] + LVJ81_01010 [livK] group (LVJ81_01010 [livK], LVJ81_02765 [livK], LVJ81_04495 [livK], LVJ81_12380 [livK]) (relation type not given)
  D-Methionine is linked to the complex of LVJ81_08435 [metN] + LVJ81_08440 [metI] + LVJ81_04000 [metQ]/LVJ81_08445 [metQ] (relation type not given)
  Dipeptide/Heme/5-Aminolevulinate is linked to the complex of LVJ81_04005 [dppF] + LVJ81_04010 [dppD] + LVJ81_04015 [dppC] + LVJ81_04020 [dppB] + LVJ81_04025 [dppA] (relation type not given)
  Phospholipid is linked to the complex of LVJ81_00140 [mlaF] + mlaE + LVJ81_00155 [mlaC]/LVJ81_07620 [mlaC] + mlaD + LVJ81_00160 [mlaB] (relation type not given)
  AI-2/D-Ribose/D-Xylose is linked to the complex of LVJ81_11790 [rbsA] + rbsC + rbsB (relation type not given)

Genes:
  LVJ81_08815: sulfate ABC transporter substrate-binding protein [K02048]
  LVJ81_03270: sulfate ABC transporter substrate-binding protein [K23163]
  cysT (LVJ81_08820): sulfate ABC transporter permease subunit CysT [K02046]
  cysW (LVJ81_08825): sulfate ABC transporter permease subunit CysW [K02047]
  LVJ81_08830: sulfate ABC transporter ATP-binding protein [K02045; EC 7.3.2.3]
  LVJ81_00195: aliphatic sulfonate ABC transporter substrate-binding protein [K15553]
  LVJ81_00200: ABC transporter substrate-binding protein [K15553]
  LVJ81_00335: ABC transporter substrate-binding protein [K15553]
  LVJ81_01985: aliphatic sulfonate ABC transporter substrate-binding protein [K15553]
  LVJ81_01995: ABC transporter permease subunit [K15554]
  LVJ81_02000: ATP-binding cassette domain-containing protein [K15555; EC 7.6.2.14]
  LVJ81_05755: extracellular solute-binding protein [K11073]
  LVJ81_05760: polyamine ABC transporter substrate-binding protein [K11073]
  LVJ81_09185: polyamine ABC transporter substrate-binding protein [K11073]
  LVJ81_10305: extracellular solute-binding protein [K11073]
  LVJ81_08310: ABC transporter permease subunit [K11074]
  LVJ81_08305: ABC transporter permease subunit [K11075]
  potA (LVJ81_08300): polyamine ABC transporter ATP-binding protein [K11076; EC 7.6.2.16]
  LVJ81_00155: ABC transporter substrate-binding protein [K07323]
  LVJ81_07620: ABC transporter substrate-binding protein [K07323]
  mlaD (LVJ81_00150): outer membrane lipid asymmetry maintenance protein MlaD [K02067]
  mlaE (LVJ81_00145): lipid asymmetry maintenance ABC transporter permease subunit MlaE [K02066]
  LVJ81_00160: STAS domain-containing protein [K07122]
  LVJ81_00140: ABC transporter ATP-binding protein [K02065]
  rbsB (LVJ81_11800): ribose ABC transporter substrate-binding protein RbsB [K10439]
  rbsC (LVJ81_11795): ribose ABC transporter permease [K10440]
  LVJ81_11790: sugar ABC transporter ATP-binding protein [K10441; EC 7.5.2.7]
  rbsD (LVJ81_11785): D-ribose pyranase [K06726; EC 5.4.99.62]
  pstS (LVJ81_00530): phosphate ABC transporter substrate-binding protein PstS [K02040]
  pstC (LVJ81_00525): phosphate ABC transporter permease subunit PstC [K02037]
  pstA (LVJ81_00520): phosphate ABC transporter permease PstA [K02038]
  pstB (LVJ81_00515): phosphate ABC transporter ATP-binding protein PstB [K02036; EC 7.3.2.1]
  phnD (LVJ81_07500): phosphonate ABC transporter substrate-binding protein [K02044]
  phnE (LVJ81_07495): phosphonate ABC transporter, permease protein PhnE [K02042]
  phnC (LVJ81_07505): phosphonate ABC transporter ATP-binding protein [K02041; EC 7.3.2.2]
  LVJ81_11480: transporter substrate-binding domain-containing protein [K10001]
  LVJ81_11470: ABC transporter permease subunit [K10002]
  LVJ81_11475: amino acid ABC transporter permease [K10003]
  LVJ81_11465: amino acid ABC transporter ATP-binding protein [K10004; EC 7.4.2.1]
  LVJ81_04580: amino acid ABC transporter substrate-binding protein [K02424]
  LVJ81_04585: amino acid ABC transporter permease [K10009]
  LVJ81_01010: branched-chain amino acid ABC transporter substrate-binding protein [K01999]
  LVJ81_02765: branched-chain amino acid ABC transporter substrate-binding protein [K01999]
  LVJ81_04495: branched-chain amino acid ABC transporter substrate-binding protein [K01999]
  LVJ81_12380: branched-chain amino acid ABC transporter substrate-binding protein [K01999]
  LVJ81_06995: branched-chain amino acid ABC transporter permease [K01997]
  LVJ81_06990: branched-chain amino acid ABC transporter permease [K01998]
  LVJ81_06985: ABC transporter ATP-binding protein [K01995]
  LVJ81_06980: ABC transporter ATP-binding protein [K01996]
  LVJ81_04000: MetQ/NlpA family ABC transporter substrate-binding protein [K02073]
  LVJ81_08445: MetQ/NlpA family ABC transporter substrate-binding protein [K02073]
  LVJ81_08440: ABC transporter permease [K02072]
  LVJ81_08435: methionine ABC transporter ATP-binding protein [K02071]
  LVJ81_04025: ABC transporter substrate-binding protein [K12368]
  LVJ81_04020: ABC transporter permease subunit [K12369]
  LVJ81_04015: ABC transporter permease subunit [K12370]
  LVJ81_04010: ABC transporter ATP-binding protein [K12371]
  LVJ81_04005: dipeptide ABC transporter ATP-binding protein [K12372]
  LVJ81_07230: extracellular solute-binding protein [K13893]
